Regulon: LOC106301220 targets
Species: Brassica oleracea
Database: PlantRegMap

Genes with the motif in their promoter (1693):
LOC106292187, LOC106292191, LOC106292212, LOC106292220, LOC106292238, LOC106292475, LOC106292484, LOC106292488, LOC106292500, LOC106292524, LOC106292564, LOC106292596, LOC106292621, LOC106292635, LOC106292657, LOC106292663, LOC106292665, LOC106292671, LOC106292686, LOC106292692, LOC106292700, LOC106292705, LOC106292710, LOC106292725, LOC106292736,
LOC106292742, LOC106292765, LOC106292778, LOC106292779, LOC106292792, LOC106292812, LOC106292871, LOC106292876, LOC106292926, LOC106292932, LOC106292990, LOC106293040, LOC106293042, LOC106293045, LOC106293071, LOC106293078, LOC106293093, LOC106293137, LOC106293143, LOC106293144, LOC106293169, LOC106293175, LOC106293231, LOC106293234, LOC106293241,
LOC106293248, LOC106293265, LOC106293308, LOC106293375, LOC106293403, LOC106293416, LOC106293419, LOC106293470, LOC106293520, LOC106293537, LOC106293572, LOC106293609, LOC106293620, LOC106293699, LOC106293783, LOC106293788, LOC106293822, LOC106293837, LOC106293868, LOC106293877, LOC106293893, LOC106293915, LOC106293921, LOC106293935, LOC106293946,
LOC106293951, LOC106293988, LOC106293994, LOC106294034, LOC106294059, LOC106294080, LOC106294111, LOC106294178, LOC106294226, LOC106294249, LOC106294253, LOC106294255, LOC106294266, LOC106294315, LOC106294340, LOC106294369, LOC106294385, LOC106294426, LOC106294457, LOC106294479, LOC106294506, LOC106294569, LOC106294581, LOC106294604, LOC106294607,
LOC106294611, LOC106294638, LOC106294713, LOC106294719, LOC106294720, LOC106294765, LOC106294808, LOC106294906, LOC106294920, LOC106294940, LOC106294995, LOC106295004, LOC106295014, LOC106295052, LOC106295076, LOC106295085, LOC106295148, LOC106295219, LOC106295234, LOC106295237, LOC106295239, LOC106295247, LOC106295289, LOC106295314, LOC106295342,
LOC106295437, LOC106295438, LOC106295440, LOC106295447, LOC106295508, LOC106295577, LOC106295590, LOC106295599, LOC106295609, LOC106295617, LOC106295652, LOC106295675, LOC106295715, LOC106295737, LOC106295921, LOC106295955, LOC106295961, LOC106295971, LOC106295995, LOC106295999, LOC106296005, LOC106296020, LOC106296043, LOC106296075, LOC106296082,
LOC106296089, LOC106296105, LOC106296132, LOC106296143, LOC106296153, LOC106296187, LOC106296209, LOC106296219, LOC106296249, LOC106296330, LOC106296366, LOC106296368, LOC106296392, LOC106296441, LOC106296503, LOC106296599, LOC106296628, LOC106296656, LOC106296664, LOC106296716, LOC106296746, LOC106296770, LOC106296779, LOC106296806, LOC106296808,
LOC106296994, LOC106296995, LOC106296997, LOC106297012, LOC106297047, LOC106297055, LOC106297092, LOC106297103, LOC106297142, LOC106297266, LOC106297274, LOC106297309, LOC106297327, LOC106297339, LOC106297403, LOC106297466, LOC106297526, LOC106297546, LOC106297578, LOC106297708, LOC106297734, LOC106297736, LOC106297739, LOC106297741, LOC106297789,
LOC106297822, LOC106297823, LOC106297834, LOC106297838, LOC106297954, LOC106298047, LOC106298136, LOC106298240, LOC106298261, LOC106298309, LOC106298311, LOC106298335, LOC106298344, LOC106298347, LOC106298391, LOC106298423, LOC106298428, LOC106298437, LOC106298486, LOC106298494, LOC106298526, LOC106298593, LOC106298612, LOC106298631, LOC106298658,
LOC106298699, LOC106298735, LOC106298752, LOC106298833, LOC106298834, LOC106298863, LOC106298864, LOC106298932, LOC106298983, LOC106298984, LOC106299001, LOC106299098, LOC106299107, LOC106299150, LOC106299159, LOC106299234, LOC106299268, LOC106299304, LOC106299305, LOC106299312, LOC106299351, LOC106299366, LOC106299393, LOC106299398, LOC106299400,
LOC106299410, LOC106299424, LOC106299431, LOC106299459, LOC106299504, LOC106299572, LOC106299595, LOC106299616, LOC106299630, LOC106299652, LOC106299687, LOC106299720, LOC106299739, LOC106299763, LOC106299775, LOC106299787, LOC106299848, LOC106299863, LOC106299933, LOC106299943, LOC106299999, LOC106300029, LOC106300043, LOC106300044, LOC106300069,
LOC106300132, LOC106300215, LOC106300228, LOC106300274, LOC106300293, LOC106300296, LOC106300311, LOC106300321, LOC106300380, LOC106300448, LOC106300556, LOC106300617, LOC106300618, LOC106300670, LOC106300681, LOC106300720, LOC106300737, LOC106300743, LOC106300858, LOC106300905, LOC106300910, LOC106300925, LOC106300973, LOC106300988, LOC106301011,
LOC106301024, LOC106301110, LOC106301166, LOC106301173, LOC106301178, LOC106301209, LOC106301211, LOC106301270, LOC106301316, LOC106301368, LOC106301379, LOC106301448, LOC106301462, LOC106301605, LOC106301618, LOC106301623, LOC106301661, LOC106301735, LOC106301815, LOC106301817, LOC106301818, LOC106301834, LOC106301844, LOC106301865, LOC106301898,
LOC106301922, LOC106301952, LOC106302026, LOC106302132, LOC106302136, LOC106302205, LOC106302231, LOC106302240, LOC106302253, LOC106302458, LOC106302482, LOC106302483, LOC106302695, LOC106302759, LOC106302766, LOC106302821, LOC106302846, LOC106302856, LOC106302892, LOC106302994, LOC106303015, LOC106303142, LOC106303233, LOC106303249, LOC106303260,
LOC106303290, LOC106303437, LOC106303451, LOC106303500, LOC106303525, LOC106303606, LOC106303695, LOC106303733, LOC106303748, LOC106303858, LOC106303882, LOC106303890, LOC106303967, LOC106303988, LOC106304006, LOC106304010, LOC106304022, LOC106304033, LOC106304081, LOC106304109, LOC106304149, LOC106304174, LOC106304207, LOC106304243, LOC106304288,
LOC106304297, LOC106304359, LOC106304394, LOC106304421, LOC106304455, LOC106304509, LOC106304527, LOC106304545, LOC106304553, LOC106304608, LOC106304670, LOC106304733, LOC106304753, LOC106304841, LOC106304858, LOC106304888, LOC106304983, LOC106305021, LOC106305026, LOC106305034, LOC106305038, LOC106305042, LOC106305064, LOC106305152, LOC106305198,
LOC106305202, LOC106305274, LOC106305283, LOC106305294, LOC106305303, LOC106305355, LOC106305386, LOC106305442, LOC106305466, LOC106305483, LOC106305490, LOC106305499, LOC106305552, LOC106305553, LOC106305593, LOC106305602, LOC106305606, LOC106305628, LOC106305649, LOC106305694, LOC106305712, LOC106305733, LOC106305735, LOC106305793, LOC106305871,
LOC106305907, LOC106305922, LOC106305945, LOC106305961, LOC106305972, LOC106306019, LOC106306031, LOC106306074, LOC106306086, LOC106306129, LOC106306148, LOC106306179, LOC106306190, LOC106306191, LOC106306255, LOC106306293, LOC106306304, LOC106306310, LOC106306336, LOC106306376, LOC106306396, LOC106306397, LOC106306435, LOC106306454, LOC106306455,
LOC106306470, LOC106306489, LOC106306539, LOC106306555, LOC106306556, LOC106306557, LOC106306572, LOC106306632, LOC106306644, LOC106306665, LOC106306670, LOC106306704, LOC106306743, LOC106306800, LOC106306854, LOC106306885, LOC106306900, LOC106306936, LOC106306953, LOC106306985, LOC106306992, LOC106307024, LOC106307054, LOC106307069, LOC106307076,
LOC106307086, LOC106307094, LOC106307131, LOC106307170, LOC106307185, LOC106307213, LOC106307253, LOC106307269, LOC106307307, LOC106307340, LOC106307368, LOC106307398, LOC106307429, LOC106307469, LOC106307497, LOC106307503, LOC106307589, LOC106307625, LOC106307640, LOC106307662, LOC106307699, LOC106307778, LOC106307792, LOC106307793, LOC106307806,
LOC106307839, LOC106307864, LOC106307883, LOC106307943, LOC106307946, LOC106307966, LOC106307971, LOC106307984, LOC106307988, LOC106308019, LOC106308048, LOC106308067, LOC106308093, LOC106308105, LOC106308106, LOC106308115, LOC106308132, LOC106308139, LOC106308147, LOC106308157, LOC106308202, LOC106308240, LOC106308428, LOC106308439, LOC106308455,
LOC106308494, LOC106308497, LOC106308674, LOC106308689, LOC106308699, LOC106308713, LOC106308791, LOC106308828, LOC106308850, LOC106308859, LOC106308863, LOC106308870, LOC106308894, LOC106308909, LOC106308936, LOC106308952, LOC106308992, LOC106309012, LOC106309041, LOC106309080, LOC106309095, LOC106309149, LOC106309157, LOC106309171, LOC106309216,
LOC106309252, LOC106309348, LOC106309403, LOC106309411, LOC106309428, LOC106309440, LOC106309451, LOC106309462, LOC106309500, LOC106309540, LOC106309579, LOC106309587, LOC106309596, LOC106309622, LOC106309630, LOC106309635, LOC106309641, LOC106309688, LOC106309696, LOC106309700, LOC106309749, LOC106309804, LOC106309868, LOC106309869, LOC106309888,
LOC106309892, LOC106309896, LOC106309954, LOC106309986, LOC106310005, LOC106310076, LOC106310137, LOC106310166, LOC106310167, LOC106310172, LOC106310188, LOC106310203, LOC106310225, LOC106310271, LOC106310295, LOC106310303, LOC106310351, LOC106310378, LOC106310379, LOC106310401, LOC106310410, LOC106310417, LOC106310476, LOC106310487, LOC106310513,
LOC106310560, LOC106310570, LOC106310572, LOC106310597, LOC106310637, LOC106310648, LOC106310663, LOC106310818, LOC106310828, LOC106310829, LOC106310839, LOC106310852, LOC106310950, LOC106311018, LOC106311021, LOC106311030, LOC106311126, LOC106311140, LOC106311142, LOC106311169, LOC106311213, LOC106311260, LOC106311270, LOC106311341, LOC106311371,
LOC106311429, LOC106311432, LOC106311451, LOC106311470, LOC106311557, LOC106311594, LOC106311596, LOC106311601, LOC106311614, LOC106311623, LOC106311636, LOC106311672, LOC106311678, LOC106311699, LOC106311738, LOC106311739, LOC106311753, LOC106311786, LOC106311809, LOC106311828, LOC106311867, LOC106311875, LOC106311890, LOC106311900, LOC106311904,
LOC106311917, LOC106311933, LOC106311963, LOC106311986, LOC106311991, LOC106312014, LOC106312065, LOC106312076, LOC106312115, LOC106312143, LOC106312240, LOC106312272, LOC106312293, LOC106312412, LOC106312414, LOC106312428, LOC106312452, LOC106312467, LOC106312554, LOC106312572, LOC106312585, LOC106312602, LOC106312605, LOC106312618, LOC106312669,
LOC106312675, LOC106312699, LOC106312704, LOC106312736, LOC106312750, LOC106312754, LOC106312766, LOC106312772, LOC106312816, LOC106312818, LOC106312825, LOC106312852, LOC106312881, LOC106312886, LOC106312907, LOC106312937, LOC106312940, LOC106313056, LOC106313071, LOC106313086, LOC106313096, LOC106313130, LOC106313158, LOC106313250, LOC106313271,
LOC106313309, LOC106313326, LOC106313351, LOC106313383, LOC106313405, LOC106313458, LOC106313464, LOC106313467, LOC106313475, LOC106313483, LOC106313491, LOC106313520, LOC106313532, LOC106313551, LOC106313563, LOC106313583, LOC106313613, LOC106313642, LOC106313720, LOC106313724, LOC106313736, LOC106313807, LOC106313814, LOC106313818, LOC106313826,
LOC106313844, LOC106313878, LOC106313883, LOC106313914, LOC106313944, LOC106313951, LOC106313987, LOC106313991, LOC106314056, LOC106314062, LOC106314093, LOC106314137, LOC106314260, LOC106314314, LOC106314392, LOC106314409, LOC106314440, LOC106314566, LOC106314604, LOC106314635, LOC106314702, LOC106314796, LOC106314880, LOC106314945, LOC106315000,
LOC106315022, LOC106315093, LOC106315162, LOC106315167, LOC106315229, LOC106315296, LOC106315313, LOC106315317, LOC106315321, LOC106315326, LOC106315359, LOC106315424, LOC106315425, LOC106315489, LOC106315502, LOC106315508, LOC106315523, LOC106315524, LOC106315534, LOC106315562, LOC106315609, LOC106315610, LOC106315631, LOC106315637, LOC106315640,
LOC106315663, LOC106315671, LOC106315682, LOC106315689, LOC106315699, LOC106315719, LOC106315736, LOC106315788, LOC106315790, LOC106315977, LOC106315982, LOC106316018, LOC106316054, LOC106316069, LOC106316070, LOC106316073, LOC106316120, LOC106316153, LOC106316165, LOC106316192, LOC106316248, LOC106316273, LOC106316305, LOC106316339, LOC106316361,
LOC106316377, LOC106316417, LOC106316425, LOC106316427, LOC106316443, LOC106316471, LOC106316509, LOC106316512, LOC106316513, LOC106316543, LOC106316551, LOC106316582, LOC106316602, LOC106316612, LOC106316698, LOC106316855, LOC106316899, LOC106316901, LOC106316930, LOC106316961, LOC106316989, LOC106317026, LOC106317047, LOC106317052, LOC106317120,
LOC106317155, LOC106317171, LOC106317172, LOC106317270, LOC106317280, LOC106317292, LOC106317304, LOC106317313, LOC106317387, LOC106317398, LOC106317410, LOC106317501, LOC106317513, LOC106317560, LOC106317604, LOC106317616, LOC106317617, LOC106317650, LOC106317683, LOC106317686, LOC106317691, LOC106317704, LOC106317718, LOC106317751, LOC106317766,
LOC106317776, LOC106317829, LOC106317856, LOC106317859, LOC106317864, LOC106317887, LOC106317888, LOC106317889, LOC106317899, LOC106317921, LOC106317929, LOC106317935, LOC106318027, LOC106318029, LOC106318092, LOC106318096, LOC106318106, LOC106318179, LOC106318232, LOC106318242, LOC106318246, LOC106318247, LOC106318273, LOC106318300, LOC106318301,
LOC106318316, LOC106318332, LOC106318397, LOC106318454, LOC106318471, LOC106318500, LOC106318506, LOC106318547, LOC106318553, LOC106318554, LOC106318578, LOC106318632, LOC106318638, LOC106318654, LOC106318659, LOC106318721, LOC106318734, LOC106318761, LOC106318762, LOC106318763, LOC106318773, LOC106318828, LOC106318848, LOC106318861, LOC106318873,
LOC106318937, LOC106318971, LOC106319005, LOC106319011, LOC106319056, LOC106319057, LOC106319090, LOC106319138, LOC106319141, LOC106319146, LOC106319167, LOC106319175, LOC106319180, LOC106319191, LOC106319198, LOC106319278, LOC106319295, LOC106319309, LOC106319325, LOC106319329, LOC106319417, LOC106319433, LOC106319501, LOC106319540, LOC106319622,
LOC106319744, LOC106319752, LOC106319783, LOC106319862, LOC106319895, LOC106319919, LOC106319923, LOC106319952, LOC106320013, LOC106320025, LOC106320070, LOC106320097, LOC106320145, LOC106320161, LOC106320303, LOC106320337, LOC106320361, LOC106320436, LOC106320503, LOC106320544, LOC106320595, LOC106320652, LOC106320695, LOC106320749, LOC106320838,
LOC106320903, LOC106320931, LOC106320933, LOC106320960, LOC106320992, LOC106321001, LOC106321023, LOC106321025, LOC106321094, LOC106321118, LOC106321140, LOC106321145, LOC106321215, LOC106321218, LOC106321224, LOC106321291, LOC106321302, LOC106321342, LOC106321363, LOC106321377, LOC106321389, LOC106321483, LOC106321590, LOC106321657, LOC106321680,
LOC106321692, LOC106321835, LOC106321837, LOC106321847, LOC106321854, LOC106321918, LOC106321920, LOC106321928, LOC106322186, LOC106322406, LOC106322457, LOC106322506, LOC106322566, LOC106322597, LOC106322609, LOC106322660, LOC106322681, LOC106322713, LOC106322812, LOC106322840, LOC106322849, LOC106322851, LOC106322859, LOC106322893, LOC106322896,
LOC106322898, LOC106322921, LOC106322936, LOC106322968, LOC106322974, LOC106322977, LOC106323002, LOC106323005, LOC106323017, LOC106323082, LOC106323113, LOC106323158, LOC106323169, LOC106323192, LOC106323213, LOC106323268, LOC106323277, LOC106323333, LOC106323334, LOC106323380, LOC106323615, LOC106323644, LOC106323858, LOC106323882, LOC106323889,
LOC106323961, LOC106323991, LOC106324076, LOC106324123, LOC106324257, LOC106324304, LOC106324402, LOC106324405, LOC106324423, LOC106324431, LOC106324483, LOC106324492, LOC106324609, LOC106324620, LOC106324631, LOC106324653, LOC106324675, LOC106324694, LOC106324752, LOC106324762, LOC106324806, LOC106324832, LOC106324915, LOC106324918, LOC106324992,
LOC106324997, LOC106324999, LOC106325038, LOC106325065, LOC106325086, LOC106325090, LOC106325099, LOC106325108, LOC106325196, LOC106325199, LOC106325220, LOC106325263, LOC106325273, LOC106325318, LOC106325335, LOC106325344, LOC106325351, LOC106325368, LOC106325375, LOC106325380, LOC106325383, LOC106325476, LOC106325501, LOC106325512, LOC106325546,
LOC106325561, LOC106325571, LOC106325621, LOC106325622, LOC106325639, LOC106325656, LOC106325660, LOC106325722, LOC106325730, LOC106325747, LOC106325751, LOC106325762, LOC106325789, LOC106325844, LOC106325955, LOC106326020, LOC106326026, LOC106326029, LOC106326106, LOC106326138, LOC106326151, LOC106326189, LOC106326219, LOC106326221, LOC106326249,
LOC106326274, LOC106326313, LOC106326351, LOC106326470, LOC106326489, LOC106326519, LOC106326540, LOC106326576, LOC106326605, LOC106326606, LOC106326626, LOC106326657, LOC106326678, LOC106326689, LOC106326745, LOC106326753, LOC106326832, LOC106326925, LOC106326938, LOC106326949, LOC106327018, LOC106327029, LOC106327104, LOC106327147, LOC106327213,
LOC106327223, LOC106327293, LOC106327353, LOC106327435, LOC106327436, LOC106327439, LOC106327445, LOC106327446, LOC106327497, LOC106327498, LOC106327506, LOC106327511, LOC106327513, LOC106327521, LOC106327554, LOC106327578, LOC106327594, LOC106327600, LOC106327624, LOC106327645, LOC106327662, LOC106327668, LOC106327677, LOC106327699, LOC106327700,
LOC106327746, LOC106327787, LOC106327798, LOC106327828, LOC106327849, LOC106327880, LOC106327883, LOC106327892, LOC106327951, LOC106327985, LOC106327986, LOC106328000, LOC106328007, LOC106328030, LOC106328164, LOC106328166, LOC106328170, LOC106328224, LOC106328240, LOC106328269, LOC106328305, LOC106328347, LOC106328356, LOC106328390, LOC106328431,
LOC106328532, LOC106328600, LOC106328609, LOC106328614, LOC106328692, LOC106328706, LOC106328726, LOC106328746, LOC106328770, LOC106328788, LOC106328790, LOC106328797, LOC106328809, LOC106328825, LOC106328845, LOC106328860, LOC106328866, LOC106328921, LOC106328959, LOC106328973, LOC106328988, LOC106329002, LOC106329014, LOC106329034, LOC106329047,
LOC106329061, LOC106329102, LOC106329150, LOC106329168, LOC106329248, LOC106329302, LOC106329304, LOC106329310, LOC106329372, LOC106329383, LOC106329411, LOC106329416, LOC106329447, LOC106329450, LOC106329470, LOC106329495, LOC106329516, LOC106329539, LOC106329586, LOC106329631, LOC106329673, LOC106329746, LOC106329767, LOC106329774, LOC106329799,
LOC106329816, LOC106329902, LOC106329935, LOC106329978, LOC106330025, LOC106330028, LOC106330234, LOC106330267, LOC106330350, LOC106330352, LOC106330423, LOC106330456, LOC106330463, LOC106330571, LOC106330597, LOC106330610, LOC106330616, LOC106330797, LOC106330804, LOC106330845, LOC106330878, LOC106330909, LOC106330923, LOC106330924, LOC106330938,
LOC106330956, LOC106330967, LOC106331047, LOC106331072, LOC106331074, LOC106331126, LOC106331176, LOC106331213, LOC106331271, LOC106331272, LOC106331294, LOC106331313, LOC106331319, LOC106331365, LOC106331401, LOC106331437, LOC106331478, LOC106331509, LOC106331526, LOC106331565, LOC106331574, LOC106331670, LOC106331690, LOC106331750, LOC106331752,
LOC106331790, LOC106331830, LOC106331871, LOC106331881, LOC106331915, LOC106331927, LOC106331942, LOC106331997, LOC106332011, LOC106332054, LOC106332067, LOC106332087, LOC106332089, LOC106332093, LOC106332096, LOC106332107, LOC106332121, LOC106332160, LOC106332191, LOC106332199, LOC106332208, LOC106332244, LOC106332257, LOC106332284, LOC106332286,
LOC106332289, LOC106332320, LOC106332361, LOC106332378, LOC106332405, LOC106332410, LOC106332418, LOC106332457, LOC106332502, LOC106332506, LOC106332538, LOC106332589, LOC106332629, LOC106332655, LOC106332681, LOC106332693, LOC106332724, LOC106332737, LOC106332776, LOC106332796, LOC106332914, LOC106332926, LOC106332952, LOC106332968, LOC106332980,
LOC106333038, LOC106333057, LOC106333103, LOC106333106, LOC106333120, LOC106333134, LOC106333164, LOC106333176, LOC106333178, LOC106333180, LOC106333195, LOC106333234, LOC106333253, LOC106333287, LOC106333313, LOC106333428, LOC106333441, LOC106333477, LOC106333488, LOC106333499, LOC106333500, LOC106333682, LOC106333734, LOC106333783, LOC106333796,
LOC106333813, LOC106333841, LOC106333862, LOC106333945, LOC106333977, LOC106334025, LOC106334036, LOC106334049, LOC106334099, LOC106334121, LOC106334182, LOC106334249, LOC106334263, LOC106334287, LOC106334300, LOC106334321, LOC106334341, LOC106334375, LOC106334379, LOC106334439, LOC106334443, LOC106334487, LOC106334546, LOC106334554, LOC106334596,
LOC106334618, LOC106334644, LOC106334646, LOC106334672, LOC106334714, LOC106334733, LOC106334744, LOC106334766, LOC106334844, LOC106334847, LOC106334866, LOC106334893, LOC106334910, LOC106334912, LOC106334955, LOC106334974, LOC106335001, LOC106335012, LOC106335048, LOC106335058, LOC106335146, LOC106335177, LOC106335217, LOC106335318, LOC106335355,
LOC106335377, LOC106335386, LOC106335414, LOC106335488, LOC106335539, LOC106335543, LOC106335550, LOC106335710, LOC106335841, LOC106335900, LOC106335931, LOC106335951, LOC106335969, LOC106335977, LOC106336050, LOC106336052, LOC106336067, LOC106336070, LOC106336080, LOC106336123, LOC106336159, LOC106336162, LOC106336234, LOC106336244, LOC106336247,
LOC106336252, LOC106336276, LOC106336283, LOC106336303, LOC106336312, LOC106336384, LOC106336520, LOC106336582, LOC106336656, LOC106336660, LOC106336738, LOC106336784, LOC106336849, LOC106336883, LOC106336897, LOC106336906, LOC106336918, LOC106336923, LOC106337146, LOC106337154, LOC106337163, LOC106337166, LOC106337172, LOC106337231, LOC106337249,
LOC106337447, LOC106337465, LOC106337533, LOC106337638, LOC106337659, LOC106337699, LOC106337707, LOC106337716, LOC106337725, LOC106337736, LOC106337743, LOC106337751, LOC106337877, LOC106337891, LOC106337930, LOC106337967, LOC106338075, LOC106338169, LOC106338202, LOC106338244, LOC106338258, LOC106338346, LOC106338389, LOC106338411, LOC106338415,
LOC106338435, LOC106338587, LOC106338601, LOC106338716, LOC106338791, LOC106338901, LOC106338957, LOC106338978, LOC106338994, LOC106338996, LOC106339037, LOC106339121, LOC106339141, LOC106339147, LOC106339152, LOC106339153, LOC106339263, LOC106339313, LOC106339339, LOC106339347, LOC106339366, LOC106339388, LOC106339403, LOC106339415, LOC106339440,
LOC106339465, LOC106339520, LOC106339545, LOC106339597, LOC106339674, LOC106339691, LOC106339710, LOC106339730, LOC106339739, LOC106339770, LOC106339771, LOC106339885, LOC106339889, LOC106339903, LOC106339905, LOC106339906, LOC106339917, LOC106339949, LOC106340029, LOC106340135, LOC106340147, LOC106340186, LOC106340196, LOC106340210, LOC106340223,
LOC106340224, LOC106340278, LOC106340301, LOC106340356, LOC106340363, LOC106340401, LOC106340416, LOC106340506, LOC106340524, LOC106340581, LOC106340698, LOC106340726, LOC106340731, LOC106340745, LOC106340801, LOC106340869, LOC106340911, LOC106340915, LOC106340926, LOC106340933, LOC106340955, LOC106341007, LOC106341062, LOC106341097, LOC106341110,
LOC106341113, LOC106341119, LOC106341215, LOC106341221, LOC106341231, LOC106341260, LOC106341323, LOC106341345, LOC106341353, LOC106341390, LOC106341443, LOC106341600, LOC106341604, LOC106341610, LOC106341638, LOC106341645, LOC106341652, LOC106341755, LOC106341756, LOC106341794, LOC106341852, LOC106341867, LOC106341886, LOC106341980, LOC106341991,
LOC106342037, LOC106342105, LOC106342128, LOC106342223, LOC106342229, LOC106342292, LOC106342315, LOC106342325, LOC106342336, LOC106342383, LOC106342384, LOC106342396, LOC106342433, LOC106342442, LOC106342466, LOC106342516, LOC106342523, LOC106342620, LOC106342679, LOC106342700, LOC106342770, LOC106342778, LOC106342790, LOC106342819, LOC106342827,
LOC106342839, LOC106342862, LOC106342867, LOC106342872, LOC106342932, LOC106342966, LOC106342970, LOC106342973, LOC106343059, LOC106343089, LOC106343093, LOC106343118, LOC106343124, LOC106343275, LOC106343289, LOC106343342, LOC106343353, LOC106343377, LOC106343420, LOC106343436, LOC106343486, LOC106343563, LOC106343577, LOC106343606, LOC106343613,
LOC106343632, LOC106343644, LOC106343660, LOC106343759, LOC106343796, LOC106343801, LOC106343813, LOC106343877, LOC106343887, LOC106343908, LOC106343930, LOC106343938, LOC106343985, LOC106344022, LOC106344057, LOC106344096, LOC106344099, LOC106344130, LOC106344137, LOC106344143, LOC106344146, LOC106344148, LOC106344171, LOC106344190, LOC106344204,
LOC106344206, LOC106344214, LOC106344255, LOC106344259, LOC106344293, LOC106344301, LOC106344382, LOC106344383, LOC106344483, LOC106344488, LOC106344496, LOC106344542, LOC106344548, LOC106344559, LOC106344597, LOC106344615, LOC106344631, LOC106344649, LOC106344650, LOC106344702, LOC106344713, LOC106344817, LOC106344905, LOC106344927, LOC106344980,
LOC106345088, LOC106345116, LOC106345125, rrn18, TRNAC-GCA, TRNAD-GUC, TRNAF-GAA, TRNAG-GCC, TRNAG-UCC, TRNAH-GUG, TRNAK-CUU, TRNAK-UUU, TRNAM-CAU, TRNAN-GUU, TRNAR-UCG, TRNAS-CGA, TRNAT-CGU, trnH
